# Coenzyme metabolism > molybdenum cofactor biosynthesis > molybdenum ion insertion

Organism: Arabidopsis thaliana
Source: MapMan bin assignment (MapMan store resource 532)

Coenzyme metabolism > molybdenum cofactor biosynthesis > molybdenum ion insertion > bifunctional molybdopterin adenylyltransferase and molybdenumtransferase (CNX1) (1):
B73

Identifier: 7.1.3
Parent bin: Coenzyme metabolism > molybdenum cofactor biosynthesis
Child terms with annotated genes: Coenzyme metabolism > molybdenum cofactor biosynthesis > molybdenum ion insertion > bifunctional molybdopterin adenylyltransferase and molybdenumtransferase (CNX1) (1)
